Ubiquinone and other terpenoid-quinone biosynthesis in Enterobacter roggenkampii 35734
Subsystem of AGORA2 Enterobacter roggenkampii 35734, a genome-scale metabolic model of Enterobacter roggenkampii 35734, version 2.01. It holds 22 reactions and 16 genes.

- 2-Octaprenyl-3-methyl-6-methoxy-1,4-benzoquinone + Nicotinamide adenine dinucleotide phosphate - reduced + O2 => Water + Nicotinamide adenine dinucleotide phosphate + 2-Octaprenyl-3-methyl-5-hydroxy-6-methoxy-1,4-benzoquinone in the cytosol. oxidoreductase (EC 1.14.13.-), encoded by LI67_RS06995.
- S-Adenosyl-L-methionine + 2-Octaprenyl-3-methyl-5-hydroxy-6-methoxy-1,4-benzoquinone <=> S-Adenosyl-L-homocysteine + Ubiquinone-8 in the cytosol. 3-demethylubiquinone-9 3-o-methyltransferase (EC 2.1.1.64), encoded by LI67_RS16305.
- chorismate => 4-hydroxybenzoate + Pyruvate in the cytosol. Chorismate pyruvate lyase (EC 4.1.3.40), encoded by LI67_RS02145.
- 4-hydroxybenzoate + all-trans-Octaprenyl diphosphate => 3-Octaprenyl-4-hydroxybenzoate + Diphosphate in the cytosol. Hydroxybenzoate octaprenyltransferase (EC 2.5.1.39), encoded by LI67_RS02150.
- 3-Octaprenyl-4-hydroxybenzoate + proton => 2-Octaprenylphenol + Carbon dioxide in the cytosol. Octaprenyl-hydroxybenzoate decarboxylase (EC 4.1.1.-), encoded by LI67_RS23190 or LI67_RS18840 or LI67_RS16610.
- 2-Octaprenylphenol + proton + Nicotinamide adenine dinucleotide phosphate - reduced + O2 => 2-Octaprenyl-6-hydroxyphenol + Water + Nicotinamide adenine dinucleotide phosphate in the cytosol. R04987 (EC 1.14.13.-), encoded by LI67_RS23220.
- 2-Octaprenyl-6-hydroxyphenol + S-Adenosyl-L-methionine => 2-Octaprenyl-6-methoxyphenol + S-Adenosyl-L-homocysteine + proton in the cytosol. 2-octaprenyl-6-hydroxyphenol methylase (EC 2.1.1.222, 2.1.1.64), encoded by LI67_RS16305.
- 2-Octaprenyl-6-methoxyphenol + O2 => 2-Octaprenyl-6-methoxy-1,4-benzoquinone + Water in the cytosol. 2-octaprenyl-6-methoxyphenol hydroxylase (EC 1.14.13.-), encoded by LI67_RS19465.
- 2-Octaprenyl-6-methoxyphenol + 2 ATP + 3 Water + Nicotinamide adenine dinucleotide => 2-Octaprenyl-6-methoxy-1,4-benzoquinol + 2 ADP + 3 proton + Nicotinamide adenine dinucleotide - reduced + 2 hydrogenphosphate in the cytosol. 2-octaprenyl-6-methoxyphenol hydroxylase (anaerobic) (EC 1.14.13.-), no gene assigned.
- 2-Octaprenyl-6-methoxy-1,4-benzoquinol + S-Adenosyl-L-methionine => 2-Octaprenyl-3-methyl-6-methoxy- 1,4-benzoquinol + S-Adenosyl-L-homocysteine + proton in the cytosol. 2-Octaprenyl-6-methoxy-benzoquinol methylase (EC 2.1.1.201), no gene assigned.
- 2-Octaprenyl-3-methyl-6-methoxy- 1,4-benzoquinol + 2 ATP + 3 Water + Nicotinamide adenine dinucleotide => 2-Octaprenyl-3-methyl-5-hydroxy-6-methoxy-1,4-benzoquinol + 2 ADP + 3 proton + Nicotinamide adenine dinucleotide - reduced + 2 hydrogenphosphate in the cytosol. 2-Octaprenyl-3-methyl-6-methoxy-1,4-benzoquinol hydroxylase (anaerobic) (EC 1.14.13.-), no gene assigned.
- 2-Octaprenyl-3-methyl-5-hydroxy-6-methoxy-1,4-benzoquinol + S-Adenosyl-L-methionine => S-Adenosyl-L-homocysteine + proton + Ubiquinol-8 in the cytosol. 3-Dimethylubiquinonol 3-methyltransferase (EC 2.1.1.64), no gene assigned.
- 2-Octaprenylphenol + 2 ATP + 3 Water + Nicotinamide adenine dinucleotide => 2-Octaprenyl-6-hydroxyphenol + 2 ADP + 3 proton + Nicotinamide adenine dinucleotide - reduced + 2 hydrogenphosphate in the cytosol. 2-Octaprenylphenol hydroxylase (anaerobic), no gene assigned.
- chorismate <=> Isochorismate in the cytosol. isochorismate synthase (EC 5.4.99.6), encoded by LI67_RS16385 or LI67_RS06680 or LI67_RS16385.
- 2-Oxoglutarate + proton + Isochorismate => 2-Succinyl-5-enolpyruvyl-6-hydroxy-3-cyclohexene-1-carboxylate + Carbon dioxide in the cytosol. 2-succinyl-5-enolpyruvyl-6-hydroxy-3-cyclohexene-1-carboxylic-acid synthase (EC 2.2.1.9), encoded by LI67_RS16380.
- 2-Succinyl-5-enolpyruvyl-6-hydroxy-3-cyclohexene-1-carboxylate => 2-Succinyl-6-hydroxy-2,4-cyclohexadiene-1-carboxylate + Pyruvate in the cytosol. 2-succinyl-6-hydroxy-2,4-cyclohexadiene-1-carboxylate synthase (EC 4.2.99.20), encoded by LI67_RS16375.
- 2-Succinyl-6-hydroxy-2,4-cyclohexadiene-1-carboxylate => Water + o-Succinylbenzoate in the cytosol. O-succinylbenzoate-CoA synthase (EC 4.2.1.-), encoded by LI67_RS16365.
- ATP + Coenzyme A + o-Succinylbenzoate => AMP + Diphosphate + O-Succinylbenzoyl-CoA in the cytosol. o-succinylbenzoate-CoA ligase (EC 6.2.1.26), encoded by LI67_RS16360.
- proton + O-Succinylbenzoyl-CoA => 1,4-Dihydroxy-2-naphthoyl-CoA + Water in the cytosol. 1,4-dihydroxy-2-naphthoyl-CoA synthase, encoded by LI67_RS16370.
- O-Succinylbenzoyl-CoA => Coenzyme A + 1,4-Dihydroxy-2-naphthoate in the cytosol. naphthoate synthase (EC 4.1.3.36), encoded by LI67_RS16370.
- 1,4-Dihydroxy-2-naphthoate + proton + all-trans-Octaprenyl diphosphate => 2-Demethylmenaquinol 8 + Carbon dioxide + Diphosphate in the cytosol. 1,4-dihydroxy-2-naphthoate octaprenyltransferase (EC 2.5.1.74), no gene assigned.
- 2-Demethylmenaquinol 8 + S-Adenosyl-L-methionine => S-Adenosyl-L-homocysteine + proton + Menaquinol 8 in the cytosol. S-adenosylmethione:2-demthylmenaquinole methyltransferase (menaquinone 8) (EC 2.1.1.163), no gene assigned.

Genes: LI67_RS06995, LI67_RS19465, LI67_RS02145, LI67_RS16370, LI67_RS16305, LI67_RS02150, LI67_RS16385, LI67_RS06680, LI67_RS23220, LI67_RS23190, LI67_RS18840, LI67_RS16610, LI67_RS16380, LI67_RS16375, LI67_RS16360, LI67_RS16365